Organism: Oryza sativa ssp. japonica
Source: MapMan bin assignment (PLAZA 5.0)

Genes assigned to this bin (1):
- LOC4336227 (pentatricopeptide repeat-containing protein At4g38010)

MapMan bin: RNA processing > organelle machinery > RNA modification > C-to-U RNA editing > PPR-type RNA editing factor activities > RNA editing factor (SLO4)
Identifier: 16.11.3.3.4.38
Parent bin: RNA processing > organelle machinery > RNA modification > C-to-U RNA editing > PPR-type RNA editing factor activities
